Cellular respiration > glycolysis > methylglyoxal degradation > glutathione-independent glyoxalase (GLY-III)
Phyllostachys edulis, MapMan bin assignment (PLAZA 5.0)

Identifier: 2.1.2.3
Parent bin: Cellular respiration > glycolysis > methylglyoxal degradation

Genes assigned to this bin (2):
- PH02Gene43142
- PH02Gene00352
